A KEGG organism pathway
Organism: Vibrio cholerae O1 O395 (Prokaryotes > Bacteria > other Gammaproteobacteria > Vibrio)
Genes are placed on KEGG's reference pathway by orthology. The organism may not use every step.

[Reaction sequence 1]
(1) Pyruvate => (S)-2-Acetolactate. (S)-2-Acetolactate + CO2 <=> 2 Pyruvate (R00226, EC 2.2.1.6). Catalysed by acetolactate synthase I/II/III large subunit: alsS (VC0395_A1192), ilvI (VC0395_A2059), ilvG (VC0395_A2488); acetolactate synthase I/III small subunit: ilvH (VC0395_A2058); acetolactate synthase II small subunit: ilvM (VC0395_A2489).
(2) (S)-2-Acetolactate <=> 3-Hydroxy-3-methyl-2-oxobutanoic acid (R05071, EC 1.1.1.86). Catalysed by ketol-acid reductoisomerase: ilvC (VC0395_A2550).
(3) 3-Hydroxy-3-methyl-2-oxobutanoic acid <=> (R)-2,3-Dihydroxy-3-methylbutanoate. (R)-2,3-Dihydroxy-3-methylbutanoate + NADP+ <=> 3-Hydroxy-3-methyl-2-oxobutanoic acid + NADPH + H+ (R04440, EC 1.1.1.86). Catalysed by ketol-acid reductoisomerase: ilvC.
* Alternative to steps 2-3: (S)-2-Acetolactate => (R)-2,3-Dihydroxy-3-methylbutanoate. (R)-2,3-Dihydroxy-3-methylbutanoate + NADP+ <=> (S)-2-Acetolactate + NADPH + H+ (R04439, EC 1.1.1.86). Catalysed by ketol-acid reductoisomerase: ilvC.
(4) (R)-2,3-Dihydroxy-3-methylbutanoate => 3-Methyl-2-oxobutanoic acid. (R)-2,3-Dihydroxy-3-methylbutanoate <=> 3-Methyl-2-oxobutanoic acid + H2O (R04441, EC 4.2.1.9). Catalysed by dihydroxy-acid dehydratase: ilvD (VC0395_A2491).
(5) 3-Methyl-2-oxobutanoic acid => L-Valine. L-Valine + 2-Oxoglutarate <=> 3-Methyl-2-oxobutanoic acid + L-Glutamate (R01214, EC 2.6.1.42). Catalysed by branched-chain amino acid aminotransferase: ilvE (VC0395_A2490).
(6) New starting compound: 2-Oxobutanoate => (S)-2-Aceto-2-hydroxybutanoate. Pyruvate + 2-Oxobutanoate <=> (S)-2-Aceto-2-hydroxybutanoate + CO2 (R08648, EC 2.2.1.6). Catalysed by acetolactate synthase I/II/III large subunit: alsS, ilvI, ilvG; acetolactate synthase I/III small subunit: ilvH; acetolactate synthase II small subunit: ilvM.
(7) (S)-2-Aceto-2-hydroxybutanoate <=> (R)-3-Hydroxy-3-methyl-2-oxopentanoate (R05069, EC 1.1.1.86). Catalysed by ketol-acid reductoisomerase: ilvC.
(8) (R)-3-Hydroxy-3-methyl-2-oxopentanoate <=> (R)-2,3-Dihydroxy-3-methylpentanoate. (R)-2,3-Dihydroxy-3-methylpentanoate + NADP+ <=> (R)-3-Hydroxy-3-methyl-2-oxopentanoate + NADPH + H+ (R05068, EC 1.1.1.86). Catalysed by ketol-acid reductoisomerase: ilvC.
(9) (R)-2,3-Dihydroxy-3-methylpentanoate => (S)-3-Methyl-2-oxopentanoic acid. (R)-2,3-Dihydroxy-3-methylpentanoate <=> (S)-3-Methyl-2-oxopentanoic acid + H2O (R05070, EC 4.2.1.9). Catalysed by dihydroxy-acid dehydratase: ilvD.
(10) (S)-3-Methyl-2-oxopentanoic acid => L-Isoleucine. L-Isoleucine + 2-Oxoglutarate <=> (S)-3-Methyl-2-oxopentanoic acid + L-Glutamate (R02199, EC 2.6.1.42). Catalysed by branched-chain amino acid aminotransferase: ilvE.

[Reaction sequence 2]
(1) 3-Methyl-2-oxobutanoic acid + Acetyl-CoA => alpha-Isopropylmalate. alpha-Isopropylmalate + CoA <=> Acetyl-CoA + 3-Methyl-2-oxobutanoic acid + H2O (R01213, EC 2.3.3.13). Catalysed by 2-isopropylmalate synthase: leuA (VC0395_A2065).
(2) alpha-Isopropylmalate <=> (2R,3S)-3-Isopropylmalate. alpha-Isopropylmalate <=> 2-Isopropylmaleate + H2O (R03968, EC 4.2.1.33). Catalysed by 3-isopropylmalate/(R)-2-methylmalate dehydratase large subunit: leuC (VC0395_A2067); 3-isopropylmalate/(R)-2-methylmalate dehydratase small subunit: leuD (VC0395_A2068). Then: (2R,3S)-3-Isopropylmalate <=> 2-Isopropylmaleate + H2O (R04001, EC 4.2.1.33). Catalysed by 3-isopropylmalate/(R)-2-methylmalate dehydratase large subunit: leuC; 3-isopropylmalate/(R)-2-methylmalate dehydratase small subunit: leuD.
(3) (2R,3S)-3-Isopropylmalate => 4-Methyl-2-oxopentanoate. (2R,3S)-3-Isopropylmalate + NAD+ <=> (2S)-2-Isopropyl-3-oxosuccinate + NADH + H+ (R04426, EC 1.1.1.85). Catalysed by 3-isopropylmalate dehydrogenase: leuB (VC0395_A2066). Then: 4-Methyl-2-oxopentanoate + CO2 <=> (2S)-2-Isopropyl-3-oxosuccinate (R01652). Non-enzymatic.

[Reaction sequence 3 (genes listed for only part of it)]
(1) Pyruvate => (R)-2-Methylmalate. Reaction R07399. No gene is listed for this step.
(2) (R)-2-Methylmalate => 2-Methylmaleate. (R)-2-Methylmalate <=> 2-Methylmaleate + H2O (R03896, EC 4.2.1.35). Catalysed by 3-isopropylmalate/(R)-2-methylmalate dehydratase large subunit: leuC; 3-isopropylmalate/(R)-2-methylmalate dehydratase small subunit: leuD.
(3) 2-Methylmaleate => D-erythro-3-Methylmalate. 2-Methylmaleate + H2O <=> D-erythro-3-Methylmalate (R03898, EC 4.2.1.35). Catalysed by 3-isopropylmalate/(R)-2-methylmalate dehydratase large subunit: leuC; 3-isopropylmalate/(R)-2-methylmalate dehydratase small subunit: leuD.
(4) D-erythro-3-Methylmalate => 2-Oxobutanoate. 2-Oxobutanoate + CO2 + NADH + H+ <=> D-erythro-3-Methylmalate + NAD+ (R00994, EC 1.1.1.85). Catalysed by 3-isopropylmalate dehydrogenase: leuB.

[Further reactions]
* L-Threonine => 2-Oxobutanoate. L-Threonine <=> 2-Oxobutanoate + Ammonia (R00996, EC 4.3.1.19). Catalysed by threonine dehydratase: ilvA (VC0395_A2492).
* 3-Methyl-2-oxobutanoic acid <=> L-Valine. L-Valine + Pyruvate <=> 3-Methyl-2-oxobutanoic acid + L-Alanine (R01215, EC 2.6.1.66). Catalysed by valine--pyruvate aminotransferase: avtA (VC0395_A2500); alanine-synthesizing transaminase: VC0395_A1563.
* L-Leucine <=> 4-Methyl-2-oxopentanoate. L-Leucine + 2-Oxoglutarate <=> 4-Methyl-2-oxopentanoate + L-Glutamate (R01090, EC 2.6.1.42). Catalysed by branched-chain amino acid aminotransferase: ilvE.

This pathway is Valine, leucine and isoleucine biosynthesis - Vibrio cholerae O1 O395.
KEGG pathway vco00290
Class: Metabolism > Amino acid metabolism

[Modules complete in this genome]
* Valine/isoleucine biosynthesis, pyruvate => valine / 2-oxobutanoate => isoleucine (M00019)
* Isoleucine biosynthesis, threonine => 2-oxobutanoate => isoleucine (M00570)
* Leucine biosynthesis, 2-oxoisovalerate => 2-oxoisocaproate (M00432)
